L-glutamate degradation via mesaconate pathway in Haloarcula taiwanensis

Class: Amino-acid degradation. Proteins placed by automatic annotation (unreviewed entries).

Sub-pathway: acetate and pyruvate from L-glutamate
Step 1 of 4: methylaspartate mutase (EC 5.4.99.1). Genes: glmS (BVU17_06515, A0A2H4ZXJ2), glmE (BVU17_06520, A0A2H4ZXN6), glmS (BVU17_07795, A0A2H4ZY63)
  (2S,3S)-3-methyl-L-aspartate = L-glutamate [RHEA:12857]
Step 2 of 4: methylaspartate ammonia-lyase (EC 4.3.1.2). Genes: BVU17_06525 (A0A2H4ZXI7)
  (2S,3S)-3-methyl-L-aspartate = mesaconate + NH4(+) [RHEA:12829]
